A KEGG organism pathway
Organism: Novosphingobium resinovorum (Prokaryotes > Bacteria > Alphaproteobacteria > Novosphingobium)
Derived from the reference map by orthology, which does not show that the pathway is active here.

[Reactions]
* Benzyl alcohol => Benzaldehyde. Benzyl alcohol + NAD+ <=> Benzaldehyde + NADH + H+ (R01763, EC 1.1.1.90). Catalysed by aryl-alcohol dehydrogenase: BES08_18085, BES08_22990.
* 4-Methylcatechol => 3-Methyl-cis,cis-hexadienedioate. 4-Methylcatechol + Oxygen <=> 3-Methyl-cis,cis-hexadienedioate (R05299, EC 1.13.11.1). Catalysed by catechol 1,2-dioxygenase: catA (BES08_19595).
* 3-Methyl-cis,cis-hexadienedioate => 4-Methylmuconolactone. 4-Methylmuconolactone <=> 3-Methyl-cis,cis-hexadienedioate (R05300, EC 5.5.1.1). Catalysed by muconate cycloisomerase: catB (BES08_19605).
* 3-Methyl-cis,cis-hexadienedioate <=> 3-Methylmuconolactone (R09229, EC 5.5.1.1). Catalysed by muconate cycloisomerase: catB.
* 3-Chloro-2-methyldienelactone => 3-Chloro-2-methylmaleylacetate. 3-Chloro-2-methyldienelactone + H2O <=> 3-Chloro-2-methylmaleylacetate (R09220, EC 3.1.1.45). Catalysed by carboxymethylenebutenolidase: BES08_16900, BES08_13575.
* 2-Chloro-5-methyl-cis-dienelactone => 2-Chloro-5-methylmaleylacetate. 2-Chloro-5-methyl-cis-dienelactone + H2O <=> 2-Chloro-5-methylmaleylacetate (R09222, EC 3.1.1.45). Catalysed by carboxymethylenebutenolidase: BES08_16900, BES08_13575.
* 2-Chloro-5-methylmaleylacetate => 5-Methylmaleylacetate. 2-Chloro-5-methylmaleylacetate + NADH + H+ <=> 5-Methylmaleylacetate + NAD+ + Hydrochloric acid (R09223, EC 1.3.1.32). Catalysed by maleylacetate reductase: scaC (BES08_30505), BES08_30731.
* 5-Methylmaleylacetate => 2-Methyl-3-oxoadipate. 5-Methylmaleylacetate + NADH + H+ <=> 2-Methyl-3-oxoadipate + NAD+ (R09224, EC 1.3.1.32). Catalysed by maleylacetate reductase: scaC, BES08_30731.

This pathway is Toluene degradation - Novosphingobium resinovorum.
KEGG pathway nre00623
Class: Metabolism > Xenobiotics biodegradation and metabolism
